# Protein modification > glycosylation > N-linked glycosylation > dolichol-phosphate-linked oligosaccharide precursor assembly

Organism: Triticum dicoccoides
Source: MapMan bin assignment (PLAZA 5.0)

Protein modification > glycosylation > N-linked glycosylation > dolichol-phosphate-linked oligosaccharide precursor assembly > UDP-N-acetylglucosamine-phosphate transferase (ALG7) (2):
- TRIDC2AG015660
- TRIDC2BG018850

Protein modification > glycosylation > N-linked glycosylation > dolichol-phosphate-linked oligosaccharide precursor assembly > alpha-1,3-glucosyltransferase (ALG8) (1):
TRIDC6AG040230

Protein modification > glycosylation > N-linked glycosylation > dolichol-phosphate-linked oligosaccharide precursor assembly > alpha-1,2 glucosyltransferase (ALG10) (2):
LOC119355652, LOC119364824

Protein modification > glycosylation > N-linked glycosylation > dolichol-phosphate-linked oligosaccharide precursor assembly > flippase (RFT1) (3):
TRIDC6BG061530, TRIDC3BG062780, TRIDC6AG052920

Protein modification > glycosylation > N-linked glycosylation > dolichol-phosphate-linked oligosaccharide precursor assembly > ALG13-ALG14 UDP-N-acetylglucosamine transferase heterodimer (6):
- TRIDC2BG042210
- TRIDC6AG040630
- TRIDC2AG039200
- LOC119293937 (UDP-N-acetylglucosamine transferase subunit ALG13 homolog)
- TRIDC4AG001990
- LOC119323121 (UDP-N-acetylglucosamine transferase subunit ALG14 homolog)

Protein modification > glycosylation > N-linked glycosylation > dolichol-phosphate-linked oligosaccharide precursor assembly > beta-1,4-mannosyl-transferase (ALG1) (3):
- TRIDC4BG050750
- TRIDC5AG048860
- TRIDC5BG052770

Protein modification > glycosylation > N-linked glycosylation > dolichol-phosphate-linked oligosaccharide precursor assembly > alpha-1,3/1,6-mannosyltransferase (ALG2) (2):
LOC119365581, LOC119356401

Protein modification > glycosylation > N-linked glycosylation > dolichol-phosphate-linked oligosaccharide precursor assembly > alpha-1,2-mannosyltransferase (ALG11) (2):
LOC119307630, TRIDC5AG010740

Protein modification > glycosylation > N-linked glycosylation > dolichol-phosphate-linked oligosaccharide precursor assembly > alpha-1,6 mannosyltransferase (ALG12) (2):
LOC119365096, TRIDC2AG056660

Protein modification > glycosylation > N-linked glycosylation > dolichol-phosphate-linked oligosaccharide precursor assembly > alpha-1,3-mannosyltransferase (ALG3) (2):
- TRIDC3AG010800
- TRIDC3BG014680

Protein modification > glycosylation > N-linked glycosylation > dolichol-phosphate-linked oligosaccharide precursor assembly > alpha-1,2-mannosyltransferase (ALG9) (2):
- LOC119275446 (dol-P-Man:Man(6)GlcNAc(2)-PP-Dol alpha-1,2-mannosyltransferase-like)
- LOC119267517 (dol-P-Man:Man(6)GlcNAc(2)-PP-Dol alpha-1,2-mannosyltransferase-like)

Protein modification > glycosylation > N-linked glycosylation > dolichol-phosphate-linked oligosaccharide precursor assembly > alpha-1,3-glucosyltransferase (ALG6) (2):
TRIDC4AG018250 TRIDC4BG031410

Identifier: 18.1.1.4
Parent bin: Protein modification > glycosylation > N-linked glycosylation
Child terms with annotated genes: Protein modification > glycosylation > N-linked glycosylation > dolichol-phosphate-linked oligosaccharide precursor assembly > UDP-N-acetylglucosamine-phosphate transferase (ALG7) (2); Protein modification > glycosylation > N-linked glycosylation > dolichol-phosphate-linked oligosaccharide precursor assembly > alpha-1,3-glucosyltransferase (ALG8) (1); Protein modification > glycosylation > N-linked glycosylation > dolichol-phosphate-linked oligosaccharide precursor assembly > alpha-1,2 glucosyltransferase (ALG10) (2); Protein modification > glycosylation > N-linked glycosylation > dolichol-phosphate-linked oligosaccharide precursor assembly > flippase (RFT1) (3); Protein modification > glycosylation > N-linked glycosylation > dolichol-phosphate-linked oligosaccharide precursor assembly > ALG13-ALG14 UDP-N-acetylglucosamine transferase heterodimer (6); Protein modification > glycosylation > N-linked glycosylation > dolichol-phosphate-linked oligosaccharide precursor assembly > beta-1,4-mannosyl-transferase (ALG1) (3); Protein modification > glycosylation > N-linked glycosylation > dolichol-phosphate-linked oligosaccharide precursor assembly > alpha-1,3/1,6-mannosyltransferase (ALG2) (2); Protein modification > glycosylation > N-linked glycosylation > dolichol-phosphate-linked oligosaccharide precursor assembly > alpha-1,2-mannosyltransferase (ALG11) (2); Protein modification > glycosylation > N-linked glycosylation > dolichol-phosphate-linked oligosaccharide precursor assembly > alpha-1,6 mannosyltransferase (ALG12) (2); Protein modification > glycosylation > N-linked glycosylation > dolichol-phosphate-linked oligosaccharide precursor assembly > alpha-1,3-mannosyltransferase (ALG3) (2); Protein modification > glycosylation > N-linked glycosylation > dolichol-phosphate-linked oligosaccharide precursor assembly > alpha-1,2-mannosyltransferase (ALG9) (2); Protein modification > glycosylation > N-linked glycosylation > dolichol-phosphate-linked oligosaccharide precursor assembly > alpha-1,3-glucosyltransferase (ALG6) (2)
